# RNA processing > organelle machinery > pre-mRNA splicing > plastidial RNA splicing > group-II intron splicing > basal splicing factor (RH3)

Organism: Tarenaya hassleriana
Source: MapMan bin assignment (PLAZA 5.0)

Genes assigned to this bin (2):
- THA.LOC104822292
- THA.LOC104818770

Identifier: 16.11.4.1.1.5
Parent bin: RNA processing > organelle machinery > pre-mRNA splicing > plastidial RNA splicing > group-II intron splicing
